Organism: Shigella boydii CDC 3083-94. Proteins placed by automatic annotation (unreviewed entries).

Sub-pathway: agmatine from L-arginine
Step 1 of 1: arginine decarboxylase (EC 4.1.1.19). Genes: speA (SbBS512_E3371, B2U0V9)
  L-arginine + H(+) = agmatine + CO2 [RHEA:17641]

Pathway: agmatine biosynthesis (amine and polyamine biosynthesis) in Shigella boydii CDC 3083-94.
